CTP biosynthesis via de novo pathway in Dictyobacter alpinus

Class: Pyrimidine metabolism. Proteins placed by automatic annotation (unreviewed entries).

Sub-pathway: UDP from UMP (UMPK route)
Step 1 of 1: UMP kinase (EC 2.7.4.22). Genes: pyrH (KDA_08940, A0A402B220)
  UMP + ATP = UDP + ADP [RHEA:24400]

Sub-pathway: CTP from UDP
Step 2 of 2: CTP synthase (glutamine hydrolyzing) (EC 6.3.4.2). Genes: pyrG (KDA_12430, A0A402B336)
  UTP + L-glutamine + ATP + H2O = CTP + L-glutamate + ADP + phosphate + 2 H(+) [RHEA:26426]
  UTP + NH4(+) + ATP = CTP + ADP + phosphate + 2 H(+) [RHEA:16597]
  L-glutamine + H2O = L-glutamate + NH4(+) [RHEA:15889]
